Organism: Trochodendron aralioides
Source: MapMan bin assignment (PLAZA 5.0)

Genes assigned to this bin (2):
- TAR320G0003
- TAR623G1133

MapMan bin: RNA processing > pre-mRNA splicing > U2-type-intron-specific major spliceosome > U4/U6 small nuclear ribonucleoprotein particle (snRNP) > protein factor (PRPF3)
Identifier: 16.2.1.3.1
Parent bin: RNA processing > pre-mRNA splicing > U2-type-intron-specific major spliceosome > U4/U6 small nuclear ribonucleoprotein particle (snRNP)
